Organism: Terrapene triunguis. Proteins placed by automatic annotation (unreviewed entries).

Member: trimethyllysine dioxygenase (EC 1.14.11.8). Genes: TMLHE (A0A674INR4)
  N(6),N(6),N(6)-trimethyl-L-lysine + 2-oxoglutarate + O2 = (3S)-3-hydroxy-N(6),N(6),N(6)-trimethyl-L-lysine + succinate + CO2 [RHEA:14181]
Other members. Genes: BBOX1 (A0A674HXG5)

Pathway: carnitine biosynthesis (amine and polyamine biosynthesis) in Terrapene triunguis.
